GMP biosynthesis in Marivibrio halodurans

Class: Purine metabolism. Proteins placed by automatic annotation (unreviewed entries).

Sub-pathway: GMP from XMP (L-Gln route)
Step 1 of 1: GMP synthase (glutamine-hydrolyzing) (EC 6.3.5.2). Genes: guaA (KAJ83_02265, A0A8J7SKX3)
  XMP + L-glutamine + ATP + H2O = GMP + L-glutamate + AMP + diphosphate + 2 H(+) [RHEA:11680]
